Carubv10011371m.g targets (part 2 of 2)
Capsella rubella, PlantRegMap

Method: promoter scan with the factor's binding motif, no further support

Genes with the motif in their promoter, continued:
Carubv10001126m.g, Carubv10000508m.g, Carubv10024376m.g, Carubv10003018m.g, Carubv10006937m.g, Carubv10023428m.g, Carubv10001002m.g, Carubv10003768m.g, Carubv10014682m.g, Carubv10022467m.g, Carubv10026111m.g, Carubv10022471m.g, Carubv10023650m.g, Carubv10024591m.g, Carubv10012624m.g, Carubv10014741m.g, Carubv10010412m.g, Carubv10021661m.g, Carubv10021726m.g, Carubv10002408m.g, Carubv10017327m.g, Carubv10012692m.g, Carubv10027086m.g, Carubv10024413m.g, Carubv10000998m.g,
Carubv10016422m.g, Carubv10027459m.g, Carubv10001076m.g, Carubv10021614m.g, Carubv10016941m.g, Carubv10008341m.g, Carubv10028307m.g, Carubv10022946m.g, Carubv10023487m.g, Carubv10002980m.g, Carubv10005949m.g, Carubv10027384m.g, Carubv10004491m.g, Carubv10015420m.g, Carubv10018993m.g, Carubv10025272m.g, Carubv10027954m.g, Carubv10026678m.g, Carubv10024818m.g, Carubv10011782m.g, Carubv10018916m.g, Carubv10028513m.g, Carubv10025691m.g, Carubv10023785m.g, Carubv10017226m.g,
Carubv10012138m.g, Carubv10007245m.g, Carubv10001657m.g, Carubv10021130m.g, Carubv10006656m.g, Carubv10021329m.g, Carubv10013471m.g, Carubv10023230m.g, Carubv10009475m.g, Carubv10014966m.g, Carubv10002403m.g, Carubv10015292m.g, Carubv10006426m.g, Carubv10014254m.g, Carubv10002027m.g, Carubv10002898m.g, Carubv10012192m.g, Carubv10027978m.g, Carubv10019801m.g, Carubv10013783m.g, Carubv10014645m.g, Carubv10003392m.g, Carubv10024580m.g, Carubv10011865m.g, Carubv10017083m.g,
Carubv10002887m.g, Carubv10004246m.g, Carubv10027385m.g, Carubv10027387m.g, Carubv10026879m.g, Carubv10001893m.g, Carubv10015120m.g, Carubv10018385m.g, Carubv10022029m.g, Carubv10023695m.g, Carubv10006698m.g, Carubv10010586m.g, Carubv10005937m.g, Carubv10023664m.g, Carubv10009013m.g, Carubv10024949m.g, Carubv10011828m.g, Carubv10011179m.g, Carubv10019546m.g, Carubv10010268m.g, Carubv10018305m.g, Carubv10015645m.g, Carubv10006729m.g, Carubv10024464m.g, Carubv10028349m.g,
Carubv10014784m.g, Carubv10000934m.g, Carubv10006075m.g, Carubv10012385m.g, Carubv10018129m.g, Carubv10001644m.g, Carubv10027553m.g, Carubv10012073m.g, Carubv10026133m.g, Carubv10021392m.g, Carubv10025418m.g, Carubv10002312m.g, Carubv10016620m.g, Carubv10000002m.g, Carubv10028432m.g, Carubv10022077m.g, Carubv10020009m.g, Carubv10013332m.g, Carubv10012101m.g, Carubv10013861m.g, Carubv10016984m.g, Carubv10022554m.g, Carubv10022819m.g, Carubv10007782m.g, Carubv10015230m.g,
Carubv10024007m.g, Carubv10018820m.g, Carubv10009341m.g, Carubv10026808m.g, Carubv10028229m.g, Carubv10010978m.g, Carubv10000968m.g, Carubv10016063m.g, Carubv10013264m.g, Carubv10009803m.g, Carubv10010859m.g, Carubv10008238m.g, Carubv10012716m.g, Carubv10006603m.g, Carubv10027599m.g, Carubv10003150m.g, Carubv10003030m.g, Carubv10025462m.g, Carubv10013578m.g, Carubv10016423m.g, Carubv10024780m.g, Carubv10001665m.g, Carubv10018566m.g, Carubv10007446m.g, Carubv10011950m.g,
Carubv10022533m.g, Carubv10012454m.g, Carubv10024822m.g, Carubv10024973m.g, Carubv10003745m.g, Carubv10007727m.g, Carubv10019968m.g, Carubv10018925m.g, Carubv10009505m.g, Carubv10001155m.g, Carubv10009124m.g, Carubv10019372m.g, Carubv10025136m.g, Carubv10022171m.g, Carubv10012187m.g, Carubv10025836m.g, Carubv10026343m.g, Carubv10017143m.g, Carubv10011535m.g, Carubv10014477m.g, Carubv10020430m.g, Carubv10009313m.g, Carubv10023342m.g, Carubv10002543m.g, Carubv10011475m.g,
Carubv10003704m.g, Carubv10011987m.g, Carubv10020132m.g, Carubv10003293m.g, Carubv10015628m.g, Carubv10014656m.g, Carubv10015033m.g, Carubv10000996m.g, Carubv10005082m.g, Carubv10010493m.g, Carubv10023871m.g, Carubv10006961m.g, Carubv10012475m.g, Carubv10018526m.g, Carubv10018237m.g, Carubv10028638m.g, Carubv10000350m.g, Carubv10006371m.g, Carubv10023975m.g, Carubv10003031m.g, Carubv10002315m.g, Carubv10028594m.g, Carubv10013834m.g, Carubv10005799m.g, Carubv10011743m.g,
Carubv10015430m.g, Carubv10007635m.g, Carubv10023982m.g, Carubv10027997m.g, Carubv10012884m.g, Carubv10013791m.g, Carubv10004336m.g, Carubv10000754m.g, Carubv10019008m.g, Carubv10012580m.g, Carubv10019110m.g, Carubv10017850m.g, Carubv10003942m.g, Carubv10012871m.g, Carubv10006700m.g, Carubv10017903m.g, Carubv10025254m.g, Carubv10003023m.g, Carubv10018551m.g, Carubv10023096m.g, Carubv10017430m.g, Carubv10006566m.g, Carubv10008122m.g, Carubv10011598m.g, Carubv10001579m.g,
Carubv10025110m.g, Carubv10022537m.g, Carubv10017052m.g, Carubv10010941m.g, Carubv10025184m.g, Carubv10012355m.g, Carubv10022775m.g, Carubv10007039m.g, Carubv10019567m.g, Carubv10027774m.g, Carubv10005224m.g, Carubv10005188m.g, Carubv10002072m.g, Carubv10023787m.g, Carubv10026302m.g, Carubv10006648m.g, Carubv10011837m.g, Carubv10005124m.g, Carubv10015238m.g, Carubv10025398m.g, Carubv10009090m.g, Carubv10022778m.g, Carubv10027461m.g, Carubv10012731m.g, Carubv10013666m.g,
Carubv10005035m.g, Carubv10022017m.g, Carubv10010100m.g, Carubv10012015m.g, Carubv10004613m.g, Carubv10016270m.g, Carubv10021156m.g, Carubv10003976m.g, Carubv10023879m.g, Carubv10008730m.g, Carubv10002608m.g, Carubv10017704m.g, Carubv10004892m.g, Carubv10016357m.g, Carubv10010489m.g, Carubv10022954m.g, Carubv10007096m.g, Carubv10022706m.g, Carubv10006147m.g, Carubv10021929m.g, Carubv10024798m.g, Carubv10008748m.g, Carubv10007214m.g, Carubv10012604m.g, Carubv10014726m.g,
Carubv10020135m.g, Carubv10000592m.g, Carubv10011137m.g, Carubv10022813m.g, Carubv10013421m.g, Carubv10015849m.g, Carubv10028186m.g, Carubv10021098m.g, Carubv10003280m.g, Carubv10022466m.g, Carubv10018671m.g, Carubv10018702m.g, Carubv10020394m.g, Carubv10006927m.g, Carubv10023134m.g, Carubv10009235m.g, Carubv10020408m.g, Carubv10024682m.g, Carubv10020425m.g, Carubv10027077m.g, Carubv10011920m.g, Carubv10002520m.g, Carubv10024100m.g, Carubv10009522m.g, Carubv10015737m.g,
Carubv10016042m.g, Carubv10015190m.g, Carubv10004482m.g, Carubv10010171m.g, Carubv10008547m.g, Carubv10004459m.g, Carubv10023462m.g, Carubv10019063m.g, Carubv10024644m.g, Carubv10027386m.g, Carubv10007176m.g, Carubv10012360m.g, Carubv10017806m.g, Carubv10020810m.g, Carubv10025700m.g, Carubv10010837m.g, Carubv10014328m.g, Carubv10024704m.g, Carubv10017448m.g, Carubv10025061m.g, Carubv10016214m.g, Carubv10028689m.g, Carubv10028034m.g, Carubv10025694m.g, Carubv10003137m.g,
Carubv10025969m.g, Carubv10019825m.g, Carubv10017069m.g, Carubv10005502m.g, Carubv10001377m.g, Carubv10023113m.g, Carubv10003000m.g, Carubv10006301m.g, Carubv10013717m.g, Carubv10024383m.g, Carubv10022192m.g, Carubv10011351m.g, Carubv10003668m.g, Carubv10010997m.g, Carubv10028499m.g, Carubv10024445m.g, Carubv10009258m.g, Carubv10025291m.g, Carubv10016707m.g, Carubv10025297m.g, Carubv10005119m.g, Carubv10012351m.g, Carubv10021683m.g, Carubv10026590m.g, Carubv10025880m.g,
Carubv10027585m.g, Carubv10025190m.g, Carubv10003828m.g, Carubv10026965m.g, Carubv10001966m.g, Carubv10024530m.g, Carubv10018315m.g, Carubv10027866m.g, Carubv10025417m.g, Carubv10005295m.g, Carubv10015865m.g, Carubv10021451m.g, Carubv10001001m.g, Carubv10004017m.g, Carubv10005074m.g, Carubv10020110m.g, Carubv10011180m.g, Carubv10026913m.g, Carubv10006062m.g, Carubv10000215m.g, Carubv10027653m.g, Carubv10019685m.g, Carubv10018425m.g, Carubv10025873m.g, Carubv10006265m.g,
Carubv10024983m.g, Carubv10025689m.g, Carubv10011461m.g, Carubv10001230m.g, Carubv10011694m.g, Carubv10016687m.g, Carubv10019324m.g, Carubv10021995m.g, Carubv10000869m.g, Carubv10020155m.g, Carubv10019343m.g, Carubv10008229m.g, Carubv10006860m.g, Carubv10025218m.g, Carubv10011826m.g, Carubv10019696m.g, Carubv10022427m.g, Carubv10015635m.g, Carubv10001168m.g, Carubv10022147m.g, Carubv10012516m.g, Carubv10008413m.g, Carubv10006425m.g, Carubv10027986m.g, Carubv10016086m.g,
Carubv10020692m.g, Carubv10002126m.g, Carubv10013038m.g, Carubv10016190m.g, Carubv10007501m.g, Carubv10007855m.g, Carubv10001255m.g, Carubv10020707m.g, Carubv10009438m.g, Carubv10010431m.g, Carubv10005734m.g, Carubv10018938m.g, Carubv10020973m.g, Carubv10019861m.g, Carubv10024178m.g, Carubv10006736m.g, Carubv10008200m.g, Carubv10004082m.g, Carubv10012103m.g, Carubv10001425m.g, Carubv10015068m.g, Carubv10015604m.g, Carubv10020461m.g, Carubv10026919m.g, Carubv10010331m.g,
Carubv10002363m.g, Carubv10014888m.g, Carubv10014561m.g, Carubv10016634m.g, Carubv10003650m.g, Carubv10002816m.g, Carubv10024122m.g, Carubv10002390m.g, Carubv10008334m.g, Carubv10013977m.g, Carubv10024903m.g, Carubv10022224m.g, Carubv10003433m.g, Carubv10012708m.g, Carubv10027509m.g, Carubv10019115m.g, Carubv10003945m.g, Carubv10024003m.g, Carubv10020683m.g, Carubv10017683m.g, Carubv10015397m.g, Carubv10015711m.g, Carubv10025078m.g, Carubv10018407m.g, Carubv10022536m.g,
Carubv10025593m.g, Carubv10015570m.g, Carubv10027200m.g, Carubv10022469m.g, Carubv10011737m.g, Carubv10011283m.g, Carubv10003721m.g, Carubv10005774m.g, Carubv10020593m.g, Carubv10028285m.g, Carubv10003393m.g, Carubv10007241m.g, Carubv10007408m.g, Carubv10010418m.g, Carubv10012147m.g, Carubv10007592m.g, Carubv10010973m.g, Carubv10022295m.g, Carubv10008483m.g, Carubv10006725m.g, Carubv10000311m.g, Carubv10012707m.g, Carubv10012457m.g, Carubv10011616m.g, Carubv10007062m.g,
Carubv10016141m.g, Carubv10017406m.g, Carubv10022073m.g, Carubv10015672m.g, Carubv10004492m.g, Carubv10010570m.g, Carubv10023814m.g, Carubv10020503m.g, Carubv10018498m.g, Carubv10022132m.g, Carubv10012954m.g, Carubv10024924m.g, Carubv10005125m.g, Carubv10028466m.g, Carubv10018751m.g, Carubv10008939m.g, Carubv10010126m.g, Carubv10015403m.g, Carubv10002081m.g, Carubv10025964m.g, Carubv10028252m.g, Carubv10011835m.g, Carubv10025065m.g, Carubv10016702m.g, Carubv10002913m.g,
Carubv10014490m.g, Carubv10007703m.g, Carubv10006523m.g, Carubv10009435m.g, Carubv10022343m.g, Carubv10001705m.g, Carubv10019249m.g, Carubv10003710m.g, Carubv10013552m.g, Carubv10012789m.g, Carubv10016430m.g, Carubv10017123m.g, Carubv10001476m.g, Carubv10018904m.g, Carubv10025255m.g, Carubv10003535m.g, Carubv10025756m.g, Carubv10026169m.g, Carubv10013931m.g, Carubv10016837m.g, Carubv10005875m.g, Carubv10026271m.g, Carubv10008981m.g, Carubv10006396m.g, Carubv10011460m.g,
Carubv10006678m.g, Carubv10025920m.g, Carubv10023591m.g, Carubv10015564m.g, Carubv10014767m.g, Carubv10015571m.g, Carubv10003496m.g, Carubv10006691m.g, Carubv10028462m.g, Carubv10022522m.g, Carubv10002331m.g, Carubv10025302m.g, Carubv10010626m.g, Carubv10027900m.g, Carubv10016558m.g, Carubv10027275m.g, Carubv10022488m.g, Carubv10027339m.g, Carubv10018883m.g, Carubv10007502m.g, Carubv10015239m.g, Carubv10028055m.g, Carubv10003652m.g, Carubv10005212m.g, Carubv10003725m.g,
Carubv10015438m.g, Carubv10025760m.g, Carubv10003791m.g, Carubv10018388m.g, Carubv10013099m.g, Carubv10017457m.g, Carubv10022174m.g, Carubv10018258m.g, Carubv10024635m.g, Carubv10002433m.g, Carubv10010619m.g, Carubv10009857m.g, Carubv10011224m.g, Carubv10017716m.g, Carubv10021735m.g, Carubv10017995m.g, Carubv10005744m.g, Carubv10016429m.g, Carubv10023691m.g, Carubv10018827m.g, Carubv10008099m.g, Carubv10026682m.g, Carubv10011519m.g, Carubv10012097m.g, Carubv10015688m.g,
Carubv10018698m.g, Carubv10009754m.g, Carubv10026613m.g, Carubv10007912m.g, Carubv10026928m.g, Carubv10007468m.g, Carubv10005098m.g, Carubv10005153m.g, Carubv10013545m.g, Carubv10003549m.g, Carubv10003470m.g, Carubv10011999m.g, Carubv10019350m.g, Carubv10020608m.g, Carubv10011879m.g, Carubv10003332m.g, Carubv10027587m.g, Carubv10006133m.g, Carubv10027047m.g, Carubv10000883m.g, Carubv10025158m.g, Carubv10022273m.g, Carubv10018990m.g, Carubv10019560m.g, Carubv10021245m.g,
Carubv10019272m.g, Carubv10010584m.g, Carubv10027877m.g, Carubv10004156m.g, Carubv10003682m.g, Carubv10011959m.g, Carubv10003675m.g, Carubv10007262m.g, Carubv10020375m.g, Carubv10010738m.g, Carubv10010944m.g, Carubv10021804m.g, Carubv10015561m.g, Carubv10010871m.g, Carubv10018956m.g, Carubv10012438m.g, Carubv10027552m.g, Carubv10025400m.g, Carubv10026978m.g, Carubv10014429m.g, Carubv10007145m.g, Carubv10004987m.g, Carubv10011107m.g, Carubv10021270m.g, Carubv10003529m.g,
Carubv10018555m.g, Carubv10008821m.g, Carubv10027071m.g, Carubv10005546m.g, Carubv10005677m.g, Carubv10010697m.g, Carubv10006801m.g, Carubv10002563m.g, Carubv10023125m.g, Carubv10025307m.g, Carubv10023472m.g, Carubv10005808m.g, Carubv10023233m.g, Carubv10001794m.g, Carubv10004839m.g, Carubv10009816m.g, Carubv10011825m.g, Carubv10025435m.g, Carubv10022961m.g, Carubv10016188m.g, Carubv10021367m.g, Carubv10024961m.g, Carubv10027374m.g, Carubv10025569m.g, Carubv10007857m.g,
Carubv10021123m.g, Carubv10022292m.g, Carubv10009619m.g, Carubv10015833m.g, Carubv10011711m.g, Carubv10024527m.g, Carubv10007987m.g, Carubv10017332m.g, Carubv10010685m.g, Carubv10013258m.g, Carubv10006925m.g, Carubv10027066m.g, Carubv10014670m.g, Carubv10010262m.g, Carubv10016074m.g, Carubv10024145m.g, Carubv10013880m.g, Carubv10011323m.g, Carubv10005610m.g, Carubv10018806m.g, Carubv10015716m.g, Carubv10010867m.g, Carubv10007082m.g, Carubv10015251m.g, Carubv10001894m.g,
Carubv10026962m.g, Carubv10013169m.g, Carubv10018579m.g, Carubv10011132m.g, Carubv10018438m.g, Carubv10000123m.g, Carubv10009215m.g, Carubv10020374m.g, Carubv10008744m.g, Carubv10006986m.g, Carubv10026481m.g, Carubv10008186m.g, Carubv10019647m.g, Carubv10012595m.g, Carubv10005768m.g, Carubv10026924m.g, Carubv10026071m.g, Carubv10010592m.g, Carubv10023451m.g, Carubv10007000m.g, Carubv10023037m.g, Carubv10008663m.g, Carubv10007057m.g, Carubv10008255m.g, Carubv10009006m.g,
Carubv10022008m.g, Carubv10021580m.g, Carubv10021496m.g, Carubv10006984m.g, Carubv10000573m.g, Carubv10027985m.g, Carubv10011844m.g, Carubv10004464m.g, Carubv10022440m.g, Carubv10028503m.g, Carubv10006019m.g, Carubv10017391m.g, Carubv10026389m.g, Carubv10010998m.g, Carubv10009490m.g, Carubv10007321m.g, Carubv10007784m.g, Carubv10003064m.g, Carubv10000693m.g, Carubv10010284m.g, Carubv10006819m.g, Carubv10011398m.g, Carubv10006615m.g, Carubv10028320m.g, Carubv10006622m.g,
Carubv10023969m.g, Carubv10011318m.g, Carubv10009443m.g, Carubv10000468m.g, Carubv10024440m.g, Carubv10004840m.g, Carubv10017612m.g, Carubv10003386m.g, Carubv10002434m.g, Carubv10015630m.g, Carubv10009460m.g, Carubv10027378m.g, Carubv10021633m.g, Carubv10011890m.g, Carubv10026991m.g, Carubv10006031m.g, Carubv10027562m.g, Carubv10011815m.g, Carubv10016517m.g, Carubv10015718m.g, Carubv10027821m.g, Carubv10004361m.g, Carubv10019819m.g, Carubv10003566m.g, Carubv10027872m.g,
Carubv10018686m.g, Carubv10026157m.g, Carubv10028297m.g, Carubv10015217m.g, Carubv10025113m.g, Carubv10006959m.g, Carubv10011546m.g, Carubv10017144m.g, Carubv10000051m.g, Carubv10006967m.g, Carubv10025563m.g, Carubv10002499m.g, Carubv10009791m.g, Carubv10002297m.g, Carubv10012865m.g, Carubv10023398m.g, Carubv10005191m.g, Carubv10005697m.g, Carubv10002598m.g, Carubv10017729m.g, Carubv10014702m.g, Carubv10013959m.g, Carubv10025981m.g, Carubv10008775m.g, Carubv10024536m.g,
Carubv10013702m.g, Carubv10021399m.g, Carubv10023389m.g, Carubv10009430m.g, Carubv10017977m.g, Carubv10018490m.g, Carubv10027317m.g, Carubv10001782m.g, Carubv10002930m.g, Carubv10007871m.g, Carubv10008986m.g, Carubv10016750m.g, Carubv10027031m.g, Carubv10012804m.g, Carubv10022530m.g, Carubv10003311m.g, Carubv10001142m.g, Carubv10004577m.g, Carubv10000919m.g, Carubv10021404m.g, Carubv10002110m.g, Carubv10012511m.g, Carubv10008854m.g, Carubv10024702m.g, Carubv10023713m.g,
Carubv10015481m.g, Carubv10014649m.g, Carubv10015350m.g, Carubv10015411m.g, Carubv10012166m.g, Carubv10011681m.g, Carubv10028664m.g, Carubv10001749m.g, Carubv10011100m.g, Carubv10002911m.g, Carubv10007297m.g, Carubv10022943m.g, Carubv10012284m.g, Carubv10007119m.g, Carubv10018781m.g, Carubv10018477m.g, Carubv10003278m.g, Carubv10025265m.g, Carubv10024473m.g, Carubv10007372m.g, Carubv10010703m.g, Carubv10023698m.g, Carubv10015173m.g, Carubv10023511m.g
